A KEGG organism pathway
Organism: Thalassococcus sp. S3 (Prokaryotes > Bacteria > Alphaproteobacteria > Thalassococcus)
Derived from the reference map by orthology, which does not show that the pathway is active here.

Reaction sequence 1
1. L-Histidine => Urocanate. L-Histidine <=> Urocanate + Ammonia (R01168, EC 4.3.1.3). Catalysed by histidine ammonia-lyase: hutH (CFI11_16945).
2. Urocanate => 4-Imidazolone-5-propanoate. 4-Imidazolone-5-propanoate <=> Urocanate + H2O (R02914, EC 4.2.1.49). Catalysed by urocanate hydratase: CFI11_16935.
3. 4-Imidazolone-5-propanoate => N-Formimino-L-glutamate. 4-Imidazolone-5-propanoate + H2O <=> N-Formimino-L-glutamate (R02288, EC 3.5.2.7). Catalysed by imidazolonepropionase: CFI11_16950.
4. N-Formimino-L-glutamate => N-Formyl-L-glutamate. N-Formimino-L-glutamate + H2O <=> N-Formyl-L-glutamate + Ammonia (R02286, EC 3.5.3.13). Catalysed by formimidoylglutamate deiminase: CFI11_23800.
5. N-Formyl-L-glutamate => L-Glutamate. N-Formyl-L-glutamate + H2O <=> Formate + L-Glutamate (R00525, EC 3.5.1.68). Catalysed by N-formylglutamate deformylase: hutG (CFI11_16940).

Reaction sequence 2 (genes listed for only part of it)
1. 5-Phospho-alpha-D-ribose 1-diphosphate <=> 1-(5-Phospho-D-ribosyl)-ATP. 1-(5-Phospho-D-ribosyl)-ATP + Diphosphate <=> ATP + 5-Phospho-alpha-D-ribose 1-diphosphate (R01071, EC 2.4.2.17). Catalysed by ATP phosphoribosyltransferase: CFI11_17785; ATP phosphoribosyltransferase regulatory subunit: CFI11_17790.
2. 1-(5-Phospho-D-ribosyl)-ATP => Phosphoribosyl-AMP. 1-(5-Phospho-D-ribosyl)-ATP + H2O <=> Phosphoribosyl-AMP + Diphosphate (R04035, EC 3.6.1.31). Catalysed by phosphoribosyl-ATP pyrophosphohydrolase: CFI11_14905.
3. Phosphoribosyl-AMP => 5-(5-Phospho-D-ribosylaminoformimino)-1-(5-phosphoribosyl)-imidazole-4-carboxamide. Phosphoribosyl-AMP + H2O <=> 5-(5-Phospho-D-ribosylaminoformimino)-1-(5-phosphoribosyl)-imidazole-4-carboxamide (R04037, EC 3.5.4.19). Catalysed by phosphoribosyl-AMP cyclohydrolase: CFI11_10795.
4. 5-(5-Phospho-D-ribosylaminoformimino)-1-(5-phosphoribosyl)-imidazole-4-carboxamide <=> N-(5'-Phospho-D-1'-ribulosylformimino)-5-amino-1-(5''-phospho-D-ribosyl)-4-imidazolecarboxamide (R04640, EC 5.3.1.16). Catalysed by phosphoribosylformimino-5-aminoimidazole carboxamide ribotide isomerase: CFI11_13780, hisA (CFI11_14885).
5. N-(5'-Phospho-D-1'-ribulosylformimino)-5-amino-1-(5''-phospho-D-ribosyl)-4-imidazolecarboxamide => D-erythro-1-(Imidazol-4-yl)glycerol 3-phosphate. N-(5'-Phospho-D-1'-ribulosylformimino)-5-amino-1-(5''-phospho-D-ribosyl)-4-imidazolecarboxamide + L-Glutamine <=> D-erythro-1-(Imidazol-4-yl)glycerol 3-phosphate + 1-(5'-Phosphoribosyl)-5-amino-4-imidazolecarboxamide + L-Glutamate (R04558, EC 4.3.2.10). Catalysed by imidazole glycerol-phosphate synthase subunit HisF: CFI11_14900; imidazole glycerol-phosphate synthase subunit HisH: hisH (CFI11_14860).
6. D-erythro-1-(Imidazol-4-yl)glycerol 3-phosphate => 3-(Imidazol-4-yl)-2-oxopropyl phosphate. D-erythro-1-(Imidazol-4-yl)glycerol 3-phosphate <=> 3-(Imidazol-4-yl)-2-oxopropyl phosphate + H2O (R03457, EC 4.2.1.19). Catalysed by imidazoleglycerol-phosphate dehydratase: CFI11_14855.
7. 3-(Imidazol-4-yl)-2-oxopropyl phosphate <=> L-Histidinol phosphate. L-Histidinol phosphate + 2-Oxoglutarate <=> 3-(Imidazol-4-yl)-2-oxopropyl phosphate + L-Glutamate (R03243, EC 2.6.1.9). Catalysed by histidinol-phosphate aminotransferase: CFI11_06545, CFI11_07850.
8. L-Histidinol phosphate => L-Histidinol. Reaction R03013. No gene is listed for this step.
9. L-Histidinol => L-Histidinal. L-Histidinol + NAD+ <=> L-Histidinal + NADH + H+ (R03012, EC 1.1.1.23). Catalysed by histidinol dehydrogenase: hisD (CFI11_18590).
10. L-Histidinal => L-Histidine. L-Histidinal + H2O + NAD+ <=> L-Histidine + NADH + H+ (R01163, EC 1.1.1.23). Catalysed by histidinol dehydrogenase: hisD.

Further reactions
* L-Glutamate + L-Cysteine => gamma-L-Glutamyl-L-cysteine. ATP + L-Glutamate + L-Cysteine <=> ADP + Orthophosphate + gamma-L-Glutamyl-L-cysteine (R00894, EC 6.3.2.2). Catalysed by glutamate---cysteine ligase: CFI11_20440.
* S-(Hercyn-2-yl)-L-cysteine S-oxide => Ergothioneine. S-(Hercyn-2-yl)-L-cysteine S-oxide + Reduced acceptor <=> Ergothioneine + Pyruvate + Ammonia + Acceptor (R11023, EC 4.4.1.36). Catalysed by hercynylcysteine S-oxide lyase: CFI11_23650.
* Imidazole-4-acetaldehyde => Imidazole-4-acetate. Imidazole-4-acetaldehyde + NAD+ + H2O <=> Imidazole-4-acetate + NADH + H+ (R04065, EC 1.2.1.3). Catalysed by aldehyde dehydrogenase (NAD+): CFI11_19175, CFI11_21365, CFI11_21475, CFI11_23620.
* L-Histidine => Histamine. L-Histidine <=> Histamine + CO2 (R01167, EC 4.1.1.22). Catalysed by histidine decarboxylase: CFI11_08090.
* N-Methylhistamine => Methylimidazole acetaldehyde. N-Methylhistamine + H2O + Oxygen <=> Methylimidazole acetaldehyde + Ammonia + Hydrogen peroxide (R04674, EC 1.4.3.4). Catalysed by monoamine oxidase: CFI11_06345.

Compounds on the reference map, across all species
L-Glutamate; 2-Oxoglutarate; L-Aspartate; 5-Phospho-alpha-D-ribose 1-diphosphate; L-Histidine; Carnosine; Histamine; N-Formimino-L-glutamate; Urocanate; L-Histidinol; N-Formyl-L-aspartate; N-Formyl-L-glutamate; L-Histidinol phosphate; N(pi)-Methyl-L-histidine; beta-Alanyl-N(pi)-methyl-L-histidine; 3-(Imidazol-4-yl)-2-oxopropyl phosphate; L-Histidinal; 1-(5-Phospho-D-ribosyl)-ATP; Phosphoribosyl-AMP; Imidazole-4-acetate; Imidazol-5-yl-pyruvate; N-Formimino-L-aspartate; 4-Imidazolone-5-propanoate; 1-(5-Phosphoribosyl)imidazole-4-acetate; D-erythro-1-(Imidazol-4-yl)glycerol 3-phosphate; 1-(5'-Phosphoribosyl)-5-amino-4-imidazolecarboxamide; 5-(5-Phospho-D-ribosylaminoformimino)-1-(5-phosphoribosyl)-imidazole-4-carboxamide; N-(5'-Phospho-D-1'-ribulosylformimino)-5-amino-1-(5''-phospho-D-ribosyl)-4-imidazolecarboxamide; N-Methylhistamine; Imidazole-4-acetaldehyde; (1-Ribosylimidazole)-4-acetate; 4-Imidazolone-5-acetate; 4-(beta-Acetylaminoethyl)imidazole; Hydantoin-5-propionate; Imidazole lactate; Ergothioneine; Thiourocanic acid; 4-Oxoglutaramate; Hercynine; Methylimidazole acetaldehyde; Methylimidazoleacetic acid; N-Carbamyl-L-glutamate; Isoglutamine; Formylisoglutamine; Dihydrourocanate; S-(Hercyn-2-yl)-L-cysteine S-oxide; gamma-L-Glutamyl-S-(hercyn-2-yl)-L-cysteine S-oxide

The pathway described above: Histidine metabolism - Thalassococcus sp. S3
KEGG pathway thaa00340
Class: Metabolism > Amino acid metabolism

Modules complete in this genome
* Histidine degradation, histidine => N-formiminoglutamate => glutamate (M00045)

Related pathways
* Pentose phosphate pathway; Purine metabolism; Alanine, aspartate and glutamate metabolism
